Phytohormone action > auxin > perception and signal transduction > signal mediator (ARF7/ARF19)
Sequoiadendron giganteum, MapMan bin assignment (PLAZA 5.0)

Identifier: 11.2.2.4
Parent bin: Phytohormone action > auxin > perception and signal transduction

Genes assigned to this bin (3):
- SEGI_28628
- SEGI_39604
- SEGI_25125
